Iron-sulfur cluster biosynthesis in Pseudidiomarina salinarum

Class: Cofactor biosynthesis. Proteins placed by automatic annotation (unreviewed entries).

Member: cysteine desulfurase (EC 2.8.1.7). Genes: iscS (IDSA_00855, A0A094IZU5)
  (sulfur carrier)-H + L-cysteine = (sulfur carrier)-SH + L-alanine [RHEA:43892]
